Organism: Devosia aurantiaca. Proteins placed by automatic annotation (unreviewed entries).

Sub-pathway: dUMP from dCTP (dUTP route)
Step 2 of 2: dUTP diphosphatase (EC 3.6.1.23). Genes: dut (G5575_03495, A0A6M1SNQ4)
  dUTP + H2O = dUMP + diphosphate + H(+) [RHEA:10248]

Pathway: dUMP biosynthesis (pyrimidine metabolism) in Devosia aurantiaca.
